Monobactam biosynthesis - Blastomonas sp. RAC04
KEGG pathway blas00261
Organism: Blastomonas sp. RAC04 (Prokaryotes > Bacteria > Alphaproteobacteria > Blastomonas)
Projected from a reference pathway through KEGG orthologs, so not all of it need apply to this organism.
Class: Metabolism > Biosynthesis of other secondary metabolites

## Reactions
* L-Aspartate => 4-Phospho-L-aspartate. ATP + L-Aspartate <=> ADP + 4-Phospho-L-aspartate (R00480, EC 2.7.2.4). Catalysed by aspartate kinase: BSY18_2218.
* Sulfate => Adenylyl sulfate. ATP + Sulfate <=> Diphosphate + Adenylyl sulfate (R00529, EC 2.7.7.4). Catalysed by bifunctional enzyme CysN/CysC: cysC (BSY18_1334); sulfate adenylyltransferase subunit 2: cysD (BSY18_1333).
* Pyruvate + L-Aspartate 4-semialdehyde => (2S,4S)-4-Hydroxy-2,3,4,5-tetrahydrodipicolinate. L-Aspartate 4-semialdehyde + Pyruvate <=> (2S,4S)-4-Hydroxy-2,3,4,5-tetrahydrodipicolinate + H2O (R10147, EC 4.3.3.7). Catalysed by 4-hydroxy-tetrahydrodipicolinate synthase: dapA (BSY18_1437).
* (2S,4S)-4-Hydroxy-2,3,4,5-tetrahydrodipicolinate => 2,3,4,5-Tetrahydrodipicolinate. 2,3,4,5-Tetrahydrodipicolinate + NAD+ + H2O <=> (2S,4S)-4-Hydroxy-2,3,4,5-tetrahydrodipicolinate + NADH + H+ (R04198, EC 1.17.1.8). Catalysed by 4-hydroxy-tetrahydrodipicolinate reductase: dapB (BSY18_3267).
* (2S,4S)-4-Hydroxy-2,3,4,5-tetrahydrodipicolinate => 2,3,4,5-Tetrahydrodipicolinate. 2,3,4,5-Tetrahydrodipicolinate + NADP+ + H2O <=> (2S,4S)-4-Hydroxy-2,3,4,5-tetrahydrodipicolinate + NADPH + H+ (R04199, EC 1.17.1.8). Catalysed by 4-hydroxy-tetrahydrodipicolinate reductase: dapB.

## Other genes on the map
* asd (BSY18_279): aspartate-semialdehyde dehydrogenase [K00133; EC 1.2.1.11]
